# RNA biosynthesis > RNA polymerase II-dependent transcription > transcription initiation

Organism: Miscanthus sinensis
Source: MapMan bin assignment (PLAZA 5.0)

RNA biosynthesis > RNA polymerase II-dependent transcription > transcription initiation > TFIIa basal transcription factor heterodimer (6):
- MisinT472500
- Misin06G385500
- Misin17G005100
- Misin05G380700
- Misin16G098400
- MisinT217200

RNA biosynthesis > RNA polymerase II-dependent transcription > transcription initiation > basal transcription factor (TFIIb) (2):
- Misin04G260300
- Misin03G236000

RNA biosynthesis > RNA polymerase II-dependent transcription > transcription initiation > TFIIe basal transcription factor heterodimer (11):
Misin01G463400 Misin18G079200 Misin01G233000 Misin01G235900 Misin02G225900 Misin19G061600 Misin02G457200 Misin11G206900 Misin03G082700 Misin02G226900 Misin12G210800

RNA biosynthesis > RNA polymerase II-dependent transcription > transcription initiation > TFIIf basal transcription factor heterodimer (6):
Misin01G242900 Misin01G414800 Misin02G243600 Misin16G195100 Misin17G198500 MisinT257600

RNA biosynthesis > RNA polymerase II-dependent transcription > transcription initiation > TFIIh basal transcription factor complex (24):
Misin08G022000, Misin13G024500, Misin07G024200, Misin12G144200, Misin16G055400, Misin01G077700, Misin12G277200, Misin16G009900, Misin18G081500, Misin17G130200, Misin02G077400, Misin17G118800, Misin07G239400, Misin11G264200, Misin06G227700, Misin16G123400, Misin05G209200, Misin16G130000, Misin17G051500, Misin11G137600, Misin17G015300, Misin16G010300, Misin13G176000, Misin07G169500

RNA biosynthesis > RNA polymerase II-dependent transcription > transcription initiation > TATA box-binding protein (TBP) regulation (7):
- Misin16G251100
- Misin13G088800
- Misin17G265900
- Misin07G321500
- Misin09G144700
- Misin17G185300
- Misin10G124800

RNA biosynthesis > RNA polymerase II-dependent transcription > transcription initiation > SNAP snRNA transcription factor complex (5):
- Misin03G017800
- Misin04G041700
- Misin05G271400
- Misin06G364000
- Misin15G163200

Identifier: 15.3.3
Parent bin: RNA biosynthesis > RNA polymerase II-dependent transcription
Child terms with annotated genes: RNA biosynthesis > RNA polymerase II-dependent transcription > transcription initiation > TFIIa basal transcription factor heterodimer (6); RNA biosynthesis > RNA polymerase II-dependent transcription > transcription initiation > basal transcription factor (TFIIb) (2); RNA biosynthesis > RNA polymerase II-dependent transcription > transcription initiation > TFIIe basal transcription factor heterodimer (11); RNA biosynthesis > RNA polymerase II-dependent transcription > transcription initiation > TFIIf basal transcription factor heterodimer (6); RNA biosynthesis > RNA polymerase II-dependent transcription > transcription initiation > TFIIh basal transcription factor complex (24); RNA biosynthesis > RNA polymerase II-dependent transcription > transcription initiation > TATA box-binding protein (TBP) regulation (7); RNA biosynthesis > RNA polymerase II-dependent transcription > transcription initiation > SNAP snRNA transcription factor complex (5)
